Fatty acid metabolism in Echeneis naucrates

Class: Lipid metabolism. Proteins placed by automatic annotation (unreviewed entries).

Member: palmitoyl-CoA hydrolase (EC 3.1.2.2). Genes: LOC115058393 (A0A665TZI6), acot11b (A0A665UR62)
  hexadecanoyl-CoA + H2O = hexadecanoate + CoA + H(+) [RHEA:16645]
  tetradecanoyl-CoA + H2O = tetradecanoate + CoA + H(+) [RHEA:40119]
  dodecanoyl-CoA + H2O = dodecanoate + CoA + H(+) [RHEA:30135]
  butanoyl-CoA + H2O = butanoate + CoA + H(+) [RHEA:40111]
Member. Genes: LOC115058393 (A0A665TZA8), acot11b (A0A665UQ71)
  butanoyl-CoA + H2O = butanoate + CoA + H(+) [RHEA:40111]
Other members. Genes: peds1 (A0A665TJ99), si:ch211-212o1.2 (A0A665V188)
